Organism: Carpinus fangiana
Source: MapMan bin assignment (PLAZA 5.0)

Genes assigned to this bin (1):
- Cfa022608

MapMan bin: RNA biosynthesis > RNA polymerase II-dependent transcription > transcription elongation > SPT6-IWS1 transcription elongation complex > component SPT6
Identifier: 15.3.5.4.1
Parent bin: RNA biosynthesis > RNA polymerase II-dependent transcription > transcription elongation > SPT6-IWS1 transcription elongation complex
